(R)-pantothenate biosynthesis in Candidatus Cloacimonas acidaminivorans str. Evry

Class: Cofactor biosynthesis. Proteins placed by automatic annotation (unreviewed entries).

Sub-pathway: (R)-pantoate from 3-methyl-2-oxobutanoate
Step 1 of 2: 3-methyl-2-oxobutanoate hydroxymethyltransferase (EC 2.1.2.11). Genes: panB (CLOAM1642, B0VG23)
  (6R)-5,10-methylene-5,6,7,8-tetrahydrofolate + 3-methyl-2-oxobutanoate + H2O = 2-dehydropantoate + (6S)-5,6,7,8-tetrahydrofolate [RHEA:11824]

Sub-pathway: beta-alanine from L-aspartate
Step 1 of 1: aspartate 1-decarboxylase (EC 4.1.1.11). Genes: panD (CLOAM1081, B0VHX3)
  L-aspartate + H(+) = beta-alanine + CO2 [RHEA:19497]

Sub-pathway: (R)-pantothenate from (R)-pantoate and beta-alanine
Step 1 of 1: pantoate--beta-alanine ligase (AMP-forming) (EC 6.3.2.1). Genes: panC (CLOAM1082, B0VHX4)
  (R)-pantoate + beta-alanine + ATP = (R)-pantothenate + AMP + diphosphate + H(+) [RHEA:10912]
